Organism: Streptomyces tateyamensis. Proteins placed by automatic annotation (unreviewed entries).

Sub-pathway: IMP from hypoxanthine
Step 1 of 1: hypoxanthine phosphoribosyltransferase (EC 2.4.2.8). Genes: hpt (C7C46_06780, A0A2V4P641)
  IMP + diphosphate = hypoxanthine + 5-phospho-alpha-D-ribose 1-diphosphate [RHEA:17973]
  GMP + diphosphate = guanine + 5-phospho-alpha-D-ribose 1-diphosphate [RHEA:25424]

Pathway: IMP biosynthesis via salvage pathway (purine metabolism) in Streptomyces tateyamensis.
